MapMan bin: Chromatin organisation > post-translational histone modification > histone lysine methylation > class-I histone methyltransferase activities > PRC2 histone methylation complex > associated protein factors > PRC2-VRN-interacting factor (VIN3/VEL)
Species: Utricularia gibba
Database: MapMan bin assignment (PLAZA 5.0)
Identifier: 12.3.3.2.1.2.2
Parent bin: Chromatin organisation > post-translational histone modification > histone lysine methylation > class-I histone methyltransferase activities > PRC2 histone methylation complex > associated protein factors

Genes assigned to this bin (4):
unitig_0.g576, unitig_22.g6706, unitig_60.g25496, unitig_8.g3328
